Glycerol degradation via glycerol kinase pathway in Schistosoma margrebowiei

Class: Polyol metabolism. Proteins placed by automatic annotation (unreviewed entries).

Sub-pathway: sn-glycerol 3-phosphate from glycerol
Step 1 of 1: glycerol kinase (EC 2.7.1.30). Genes: SMRZ_LOCUS4126 (A0A183LK01)
  glycerol + ATP = sn-glycerol 3-phosphate + ADP + H(+) [RHEA:21644]
